GDP-alpha-D-mannose biosynthesis in Cucumis melo

Class: Nucleotide-sugar biosynthesis. Proteins placed by automatic annotation (unreviewed entries).

Sub-pathway: alpha-D-mannose 1-phosphate from D-fructose 6-phosphate
Step 1 of 2: mannose-6-phosphate isomerase (EC 5.3.1.8). Genes: LOC103496801 (A0A1S3C581)
  D-mannose 6-phosphate = D-fructose 6-phosphate [RHEA:12356]
Step 2 of 2: phosphomannomutase (EC 5.4.2.8). Genes: LOC103502563 (A0A1S3CMC6)
  alpha-D-mannose 1-phosphate = D-mannose 6-phosphate [RHEA:11140]

Not placed at a step:
Other members. Genes: LOC103485527 (A0A1S3B402)
